AGORA2 Anaerobacillus macyae DSM 16346: Fatty acid synthesis (part 1 of 2)
Organism: Anaerobacillus macyae DSM 16346
144 reactions and 39 genes.

1. 2-methylpropionyl-ACPmalonyl-[acyl-carrier-protein] C-acyltransferase (decarboxylating), EC 2.3.1.41
   2-methylpropionyl-ACP,isobutyryl-ACP + H+ + Malonyl-[acyl-carrier protein] => 4-methyl-3-oxo-pentanoyl-ACP + acyl carrier protein + CO2  (cytosol)
   Genes: AB986_RS06530 and (AB986_RS07930 or AB986_RS06535)
   MetaNetX MNXR47568

2. 4-methyl-3-oxo-pentanoyl-ACPNADP+ oxidoreductase, EC 1.1.1.100
   4-methyl-3-oxo-pentanoyl-ACP + H+ + NADPH <=> 4-methyl-3-hydroxy-pentanoyl-ACP + NADP+  (cytosol)
   Genes: AB986_RS10085 or AB986_RS15555 or AB986_RS14390 or AB986_RS05065 or AB986_RS09530 or AB986_RS01370 or AB986_RS10995 or AB986_RS20595 or AB986_RS07920 or AB986_RS20895 or AB986_RS12045 or AB986_RS02710 or AB986_RS05390 or AB986_RS08985 or AB986_RS02720
   MetaNetX MNXR27684

3. 3-methylbutanoyl-ACPmalonyl-[acyl-carrier-protein] C-acyltransferase (decarboxylating), EC 2.3.1.41
   3-methylbutanoyl-ACP,isovaleryl-ACP + H+ + Malonyl-[acyl-carrier protein] => 5-methyl-3-oxo-hexanoyl-ACP + acyl carrier protein + CO2  (cytosol)
   Genes: AB986_RS06530 and (AB986_RS06535 or AB986_RS07930)
   MetaNetX MNXR47561

4. 5-methyl-3-oxo-hexanoyl-ACPNADP+ oxidoreductase, EC 1.1.1.100
   5-methyl-3-oxo-hexanoyl-ACP + H+ + NADPH <=> 5-methyl-3-hydroxy-hexanoyl-ACP + NADP+  (cytosol)
   Genes: AB986_RS02720 or AB986_RS08985 or AB986_RS12045 or AB986_RS02710 or AB986_RS05390 or AB986_RS07920 or AB986_RS20595 or AB986_RS20895 or AB986_RS10085 or AB986_RS15555 or AB986_RS14390 or AB986_RS09530 or AB986_RS01370 or AB986_RS05065 or AB986_RS10995
   MetaNetX MNXR27659

5. 5-methyl-3-hydroxy-hexanoyl-ACP hydro-lyase, EC 4.2.1.59
   5-methyl-3-hydroxy-hexanoyl-ACP => 5-methyl-trans-hex-2-enoyl-ACP + H2O  (cytosol)
   MetaNetX MNXR27660

6. 5mthex2eACP[c][e]:nad[c]P+ oxidoreductase (A-specific), EC 1.3.1.10
   5-methyl-trans-hex-2-enoyl-ACP + H+ + NADPH => 5-methyl-hexanoyl-ACP + NADP+  (cytosol)
   Genes: AB986_RS01615
   MetaNetX MNXR27661

7. 5-methyl-hexanoyl-ACPmalonyl-[acyl-carrier-protein] C-acyltransferase (decarboxylating), EC 2.3.1.41
   5-methyl-hexanoyl-ACP + H+ + Malonyl-[acyl-carrier protein] => 7-methyl-3-oxo-octanoyl-ACP + acyl carrier protein + CO2  (cytosol)
   Genes: (AB986_RS06535 or AB986_RS07930) and AB986_RS06530
   MetaNetX MNXR47562

8. 7-methyl-3-oxo-octanoyl-ACPNADP+ oxidoreductase, EC 1.1.1.100
   7-methyl-3-oxo-octanoyl-ACP + H+ + NADPH <=> 7-methyl-3-hydroxy-octanoyl-ACP + NADP+  (cytosol)
   Genes: AB986_RS05065 or AB986_RS09530 or AB986_RS01370 or AB986_RS10995 or AB986_RS10085 or AB986_RS15555 or AB986_RS14390 or AB986_RS20895 or AB986_RS20595 or AB986_RS07920 or AB986_RS05390 or AB986_RS02710 or AB986_RS12045 or AB986_RS08985 or AB986_RS02720
   MetaNetX MNXR27663

9. 7-methyl-3-hydroxy-octanoyl-ACP hydro-lyase, EC 4.2.1.59
   7-methyl-3-hydroxy-octanoyl-ACP => 7-methyl-trans-oct-2-enoyl-ACP + H2O  (cytosol)
   MetaNetX MNXR27664

10. 7mtoct2eACP[c][e]:nad[c]P+ oxidoreductase (A-specific), EC 1.3.1.10
   7-methyl-trans-oct-2-enoyl-ACP + H+ + NADPH => 7-methyl-octanoyl-ACP + NADP+  (cytosol)
   Genes: AB986_RS01615
   MetaNetX MNXR27665

11. 7-methyl-octanoyl-ACPmalonyl-[acyl-carrier-protein] C-acyltransferase (decarboxylating), EC 2.3.1.41
   7-methyl-octanoyl-ACP + H+ + Malonyl-[acyl-carrier protein] => 9-methyl-3-oxo-decanoyl-ACP + acyl carrier protein + CO2  (cytosol)
   Genes: (AB986_RS07930 or AB986_RS06535) and AB986_RS06530
   MetaNetX MNXR47563

12. 9-methyl-3-oxo-decanoyl-ACPNADP+ oxidoreductase, EC 1.1.1.100
   9-methyl-3-oxo-decanoyl-ACP + H+ + NADPH <=> 9-methyl-3-hydroxy-decanoyl-ACP + NADP+  (cytosol)
   Genes: AB986_RS07920 or AB986_RS20595 or AB986_RS20895 or AB986_RS09530 or AB986_RS01370 or AB986_RS05065 or AB986_RS10995 or AB986_RS15555 or AB986_RS10085 or AB986_RS14390 or AB986_RS02720 or AB986_RS08985 or AB986_RS12045 or AB986_RS05390 or AB986_RS02710
   MetaNetX MNXR27667

13. 9-methyl-3-hydroxy-decanoyl-ACP hydro-lyase, EC 4.2.1.59
   9-methyl-3-hydroxy-decanoyl-ACP => 9-methyl-trans-dec-2-enoyl-ACP + H2O  (cytosol)
   MetaNetX MNXR27668

14. 9mtdec2eACP[c][e]:nad[c]P+ oxidoreductase (A-specific, EC 1.3.1.10
   9-methyl-trans-dec-2-enoyl-ACP + H+ + NADPH => 9-methyl-decanoyl-ACP + NADP+  (cytosol)
   Genes: AB986_RS01615
   MetaNetX MNXR27669

15. 9-methyl-decanoyl-ACPmalonyl-[acyl-carrier-protein] C-acyltransferase (decarboxylating), EC 2.3.1.41
   9-methyl-decanoyl-ACP + H+ + Malonyl-[acyl-carrier protein] => 11-methyl-3-oxo-dodecanoyl-ACP + acyl carrier protein + CO2  (cytosol)
   Genes: (AB986_RS06535 or AB986_RS07930) and AB986_RS06530
   MetaNetX MNXR47564

16. 11-methyl-3-oxo-dodecanoyl-ACPNADP+ oxidoreductase, EC 1.1.1.100
   11-methyl-3-oxo-dodecanoyl-ACP + H+ + NADPH <=> 11-methyl-3-hydroxy-dodecanoyl-ACP + NADP+  (cytosol)
   Genes: AB986_RS20895 or AB986_RS20595 or AB986_RS07920 or AB986_RS10085 or AB986_RS14390 or AB986_RS15555 or AB986_RS10995 or AB986_RS09530 or AB986_RS05065 or AB986_RS01370 or AB986_RS08985 or AB986_RS02720 or AB986_RS02710 or AB986_RS05390 or AB986_RS12045
   MetaNetX MNXR27671

17. 11-methyl-3-hydroxy-dodecanoyl-ACP hydro-lyase, EC 4.2.1.59
   11-methyl-3-hydroxy-dodecanoyl-ACP => 11-methyl-trans-dodec-2-enoyl-ACP + H2O  (cytosol)
   MetaNetX MNXR27672

18. 11mtddec2eACP[c][e]:nad[c]P+ oxidoreductase (A-specific), EC 1.3.1.10
   11-methyl-trans-dodec-2-enoyl-ACP + H+ + NADPH => 11-methyl-dodecanoyl-ACP + NADP+  (cytosol)
   Genes: AB986_RS01615
   MetaNetX MNXR27673

19. 11-methyl-dodecanoyl-ACPmalonyl-[acyl-carrier-protein] C-acyltransferase (decarboxylating), EC 2.3.1.41
   11-methyl-dodecanoyl-ACP + H+ + Malonyl-[acyl-carrier protein] => 13-methyl-3-oxo-tetra-decanoyl-ACP + acyl carrier protein + CO2  (cytosol)
   Genes: AB986_RS06530 and (AB986_RS06535 or AB986_RS07930)
   MetaNetX MNXR47565

20. 13-methyl-3-oxo-tetra-decanoyl-ACPNADP+ oxidoreductase, EC 1.1.1.100
   13-methyl-3-oxo-tetra-decanoyl-ACP + H+ + NADPH <=> 13-methyl-3-hydroxy-tetra-decanoyl-ACP + NADP+  (cytosol)
   Genes: AB986_RS12045 or AB986_RS02710 or AB986_RS05390 or AB986_RS02720 or AB986_RS08985 or AB986_RS10085 or AB986_RS15555 or AB986_RS14390 or AB986_RS09530 or AB986_RS05065 or AB986_RS01370 or AB986_RS10995 or AB986_RS07920 or AB986_RS20595 or AB986_RS20895
   MetaNetX MNXR27675

21. 13-methyl-3-hydroxy-tetra-decanoyl-ACP hydro-lyase, EC 4.2.1.59
   13-methyl-3-hydroxy-tetra-decanoyl-ACP => 13-methyl-trans-tetra-dec-2-enoyl-ACP + H2O  (cytosol)
   MetaNetX MNXR27676

22. 13mtmrs2eACP[c][e]:nad[c]P+ oxidoreductase (A-specific), EC 1.3.1.10
   13-methyl-trans-tetra-dec-2-enoyl-ACP + H+ + NADPH => 13-methyl-tetra-decanoyl-ACP + NADP+  (cytosol)
   Genes: AB986_RS01615
   MetaNetX MNXR27677

23. 13-methyl-tetra-decanoyl-ACPmalonyl-[acyl-carrier-protein] C-acyltransferase (decarboxylating), EC 2.3.1.41
   13-methyl-tetra-decanoyl-ACP + H+ + Malonyl-[acyl-carrier protein] => 15-methyl-3-oxo-hexa-decanoyl-ACP + acyl carrier protein + CO2  (cytosol)
   Genes: (AB986_RS06535 or AB986_RS07930) and AB986_RS06530
   MetaNetX MNXR47566

24. 15-methyl-3-oxo-hexa-decanoyl-ACPNADP+ oxidoreductase, EC 1.1.1.100
   15-methyl-3-oxo-hexa-decanoyl-ACP + H+ + NADPH <=> 15-methyl-3-hydroxy-hexa-decanoyl-ACP + NADP+  (cytosol)
   Genes: AB986_RS08985 or AB986_RS02720 or AB986_RS12045 or AB986_RS02710 or AB986_RS05390 or AB986_RS07920 or AB986_RS20595 or AB986_RS20895 or AB986_RS15555 or AB986_RS10085 or AB986_RS14390 or AB986_RS09530 or AB986_RS01370 or AB986_RS05065 or AB986_RS10995
   MetaNetX MNXR27679

25. 15-methyl-3-hydroxy-hexa-decanoyl-ACP hydro-lyase, EC 4.2.1.59
   15-methyl-3-hydroxy-hexa-decanoyl-ACP => 15-methyl-trans-hexa-dec-2-enoyl-ACP + H2O  (cytosol)
   MetaNetX MNXR27680

26. 15mtpalm2eACP[c][e]:nad[c]P+ oxidoreductase (A-specific), EC 1.3.1.10
   15-methyl-trans-hexa-dec-2-enoyl-ACP + H+ + NADPH => 15-methyl-hexa-decanoyl-ACP + NADP+  (cytosol)
   Genes: AB986_RS01615
   MetaNetX MNXR27681

27. 15-methyl-trans-hexa-dec-2-enoyl-ACPNAD+ oxidoreductase (A-specific), EC 1.3.1.9
   15-methyl-trans-hexa-dec-2-enoyl-ACP + H+ + NADH => 15-methyl-hexa-decanoyl-ACP + NAD+  (cytosol)
   Genes: AB986_RS06365
   MetaNetX MNXR27718

28. 13-methyl-trans-tetra-dec-2-enoyl-ACPNAD+ oxidoreductase (A-specific), EC 1.3.1.9
   13-methyl-trans-tetra-dec-2-enoyl-ACP + H+ + NADH => 13-methyl-tetra-decanoyl-ACP + NAD+  (cytosol)
   Genes: AB986_RS06365
   MetaNetX MNXR27717

29. 11-methyl-trans-dodec-2-enoyl-ACPNAD+ oxidoreductase (A-specific), EC 1.3.1.9
   11-methyl-trans-dodec-2-enoyl-ACP + H+ + NADH => 11-methyl-dodecanoyl-ACP + NAD+  (cytosol)
   Genes: AB986_RS06365
   MetaNetX MNXR27716

30. 9-methyl-trans-dec-2-enoyl-ACPNAD+ oxidoreductase (A-specific), EC 1.3.1.9
   9-methyl-trans-dec-2-enoyl-ACP + H+ + NADH => 9-methyl-decanoyl-ACP + NAD+  (cytosol)
   Genes: AB986_RS06365
   MetaNetX MNXR27715

31. 7-methyl-trans-oct-2-enoyl-ACPNAD+ oxidoreductase (A-specific), EC 1.3.1.9
   7-methyl-trans-oct-2-enoyl-ACP + H+ + NADH => 7-methyl-octanoyl-ACP + NAD+  (cytosol)
   Genes: AB986_RS06365
   MetaNetX MNXR27714

32. 5-methyl-trans-hex-2-enoyl-ACPNAD+ oxidoreductase (A-specific), EC 1.3.1.9
   5-methyl-trans-hex-2-enoyl-ACP + H+ + NADH => 5-methyl-hexanoyl-ACP + NAD+  (cytosol)
   Genes: AB986_RS06365
   MetaNetX MNXR27713

33. 4-methyl-3-oxo-hexanoyl-ACPmalonyl-[acyl-carrier-protein] C-acyltransferase (decarboxylating), EC 2.3.1.41
   2-methylbutanoyl-ACP,2-methylbutyryl-ACP + H+ + Malonyl-[acyl-carrier protein] => 4-methyl-3-oxo-hexanoyl-ACP + acyl carrier protein + CO2  (cytosol)
   Genes: (AB986_RS06535 or AB986_RS07930) and AB986_RS06530
   MetaNetX MNXR47554

34. 4-methyl-3-oxo-hexanoyl-ACPNADP+ oxidoreductase, EC 1.1.1.100
   4-methyl-3-oxo-hexanoyl-ACP + H+ + NADPH <=> 4-methyl-3-hydroxy-hexanoyl-ACP + NADP+  (cytosol)
   Genes: AB986_RS12045 or AB986_RS05390 or AB986_RS02710 or AB986_RS02720 or AB986_RS08985 or AB986_RS05065 or AB986_RS09530 or AB986_RS01370 or AB986_RS10995 or AB986_RS15555 or AB986_RS10085 or AB986_RS14390 or AB986_RS07920 or AB986_RS20595 or AB986_RS20895
   MetaNetX MNXR27634

35. 4-methyl-3-hydroxy-hexanoyl-ACP hydro-lyase, EC 4.2.1.59
   4-methyl-3-hydroxy-hexanoyl-ACP => 4-methyl-trans-hex-2-enoyl-ACP + H2O  (cytosol)
   MetaNetX MNXR27635

36. 4mthex2eACP[c][e]:nad[c]P+ oxidoreductase (A-specific), EC 1.3.1.10
   4-methyl-trans-hex-2-enoyl-ACP + H+ + NADPH => 4-methyl-hexanoyl-ACP + NADP+  (cytosol)
   Genes: AB986_RS01615
   MetaNetX MNXR27636

37. 4-methyl-hexanoyl-ACPmalonyl-[acyl-carrier-protein] C-acyltransferase (decarboxylating), EC 2.3.1.41
   4-methyl-hexanoyl-ACP + H+ + Malonyl-[acyl-carrier protein] => 6-methyl-3-oxo-octanoyl-ACP + acyl carrier protein + CO2  (cytosol)
   Genes: AB986_RS06530 and (AB986_RS06535 or AB986_RS07930)
   MetaNetX MNXR47555

38. 6-methyl-3-oxo-octanoyl-ACPNADP+ oxidoreductase, EC 1.1.1.100
   6-methyl-3-oxo-octanoyl-ACP + H+ + NADPH <=> 6-methyl-3-hydroxy-octanoyl-ACP + NADP+  (cytosol)
   Genes: AB986_RS14390 or AB986_RS10085 or AB986_RS15555 or AB986_RS05065 or AB986_RS09530 or AB986_RS10995 or AB986_RS01370 or AB986_RS20595 or AB986_RS07920 or AB986_RS20895 or AB986_RS12045 or AB986_RS02710 or AB986_RS05390 or AB986_RS08985 or AB986_RS02720
   MetaNetX MNXR27638

39. 6-methyl-3-hydroxy-octanoyl-ACP hydro-lyase, EC 4.2.1.59
   6-methyl-3-hydroxy-octanoyl-ACP => 6-methyl-trans-oct-2-enoyl-ACP + H2O  (cytosol)
   MetaNetX MNXR27639

40. 6mtoct2eACP[c][e]:nad[c]P+ oxidoreductase (A-specific), EC 1.3.1.10
   6-methyl-trans-oct-2-enoyl-ACP + H+ + NADPH => 6-methyl-octanoyl-ACP + NADP+  (cytosol)
   Genes: AB986_RS01615
   MetaNetX MNXR27640

41. 6-methyl-octanoyl-ACPmalonyl-[acyl-carrier-protein] C-acyltransferase (decarboxylating), EC 2.3.1.41
   6-methyl-octanoyl-ACP + H+ + Malonyl-[acyl-carrier protein] => 8-methyl-3-oxo-decanoyl-ACP + acyl carrier protein + CO2  (cytosol)
   Genes: AB986_RS06530 and (AB986_RS07930 or AB986_RS06535)
   MetaNetX MNXR47556

42. 8-methyl-3-oxo-decanoyl-ACPNADP+ oxidoreductase, EC 1.1.1.100
   8-methyl-3-oxo-decanoyl-ACP + H+ + NADPH <=> 8-methyl-3-hydroxy-decanoyl-ACP + NADP+  (cytosol)
   Genes: AB986_RS10085 or AB986_RS14390 or AB986_RS15555 or AB986_RS09530 or AB986_RS10995 or AB986_RS05065 or AB986_RS01370 or AB986_RS20595 or AB986_RS07920 or AB986_RS20895 or AB986_RS12045 or AB986_RS02710 or AB986_RS05390 or AB986_RS02720 or AB986_RS08985
   MetaNetX MNXR27642

43. 8-methyl-3-hydroxy-decanoyl-ACP hydro-lyase, EC 4.2.1.59
   8-methyl-3-hydroxy-decanoyl-ACP => 8-methyl-trans-dec-2-enoyl-ACP + H2O  (cytosol)
   MetaNetX MNXR27643

44. 8mtdec2eACP[c][e]:nad[c]P+ oxidoreductase (A-specific), EC 1.3.1.10
   8-methyl-trans-dec-2-enoyl-ACP + H+ + NADPH => 8-methyl-decanoyl-ACP + NADP+  (cytosol)
   Genes: AB986_RS01615
   MetaNetX MNXR27644

45. 8-methyl-decanoyl-ACPmalonyl-[acyl-carrier-protein] C-acyltransferase (decarboxylating), EC 2.3.1.41
   8-methyl-decanoyl-ACP + H+ + Malonyl-[acyl-carrier protein] => 10-methyl-3-oxo-dodecanoyl-ACP + acyl carrier protein + CO2  (cytosol)
   Genes: (AB986_RS07930 or AB986_RS06535) and AB986_RS06530
   MetaNetX MNXR47557

46. 10-methyl-3-oxo-dodecanoyl-ACPNADP+ oxidoreductase, EC 1.1.1.100
   10-methyl-3-oxo-dodecanoyl-ACP + H+ + NADPH <=> 10-methyl-3-hydroxy-dodecanoyl-ACP + NADP+  (cytosol)
   Genes: AB986_RS08985 or AB986_RS02720 or AB986_RS12045 or AB986_RS02710 or AB986_RS05390 or AB986_RS07920 or AB986_RS20595 or AB986_RS20895 or AB986_RS14390 or AB986_RS10085 or AB986_RS15555 or AB986_RS05065 or AB986_RS09530 or AB986_RS01370 or AB986_RS10995
   MetaNetX MNXR27646

47. 10-methyl-3-hydroxy-dodecanoyl-ACP hydro-lyase, EC 4.2.1.59
   10-methyl-3-hydroxy-dodecanoyl-ACP => 10-methyl-trans-dodec-2-enoyl-ACP + H2O  (cytosol)
   MetaNetX MNXR27647

48. 10mtddec2eACP[c][e]:nad[c]P+ oxidoreductase (A-specific), EC 1.3.1.10
   10-methyl-trans-dodec-2-enoyl-ACP + H+ + NADPH => 10-methyl-dodecanoyl-ACP + NADP+  (cytosol)
   Genes: AB986_RS01615
   MetaNetX MNXR27648

49. 10-methyl-dodecanoyl-ACPmalonyl-[acyl-carrier-protein] C-acyltransferase (decarboxylating), EC 2.3.1.41
   10-methyl-dodecanoyl-ACP + H+ + Malonyl-[acyl-carrier protein] => 12-methyl-3-oxo-tetra-decanoyl-ACP + acyl carrier protein + CO2  (cytosol)
   Genes: (AB986_RS06535 or AB986_RS07930) and AB986_RS06530
   MetaNetX MNXR47558

50. 12-methyl-3-oxo-tetra-decanoyl-ACPNADP+ oxidoreductase, EC 1.1.1.100
   12-methyl-3-oxo-tetra-decanoyl-ACP + H+ + NADPH <=> 12-methyl-3-hydroxy-tetra-decanoyl-ACP + NADP+  (cytosol)
   Genes: AB986_RS12045 or AB986_RS05390 or AB986_RS02710 or AB986_RS02720 or AB986_RS08985 or AB986_RS01370 or AB986_RS09530 or AB986_RS05065 or AB986_RS10995 or AB986_RS14390 or AB986_RS10085 or AB986_RS15555 or AB986_RS20595 or AB986_RS07920 or AB986_RS20895
   MetaNetX MNXR27650

51. 12-methyl-3-hydroxy-tetra-decanoyl-ACP hydro-lyase, EC 4.2.1.59
   12-methyl-3-hydroxy-tetra-decanoyl-ACP => 12-methyl-trans-tetra-dec-2-enoyl-ACP + H2O  (cytosol)
   MetaNetX MNXR27651

52. 12mtmrs2eACP[c][e]:nad[c]P+ oxidoreductase (A-specific), EC 1.3.1.10
   12-methyl-trans-tetra-dec-2-enoyl-ACP + H+ + NADPH => 12-methyl-tetra-decanoyl-ACP + NADP+  (cytosol)
   Genes: AB986_RS01615
   MetaNetX MNXR27652

53. 12-methyl-tetra-decanoyl-ACPmalonyl-[acyl-carrier-protein] C-acyltransferase (decarboxylating), EC 2.3.1.41
   12-methyl-tetra-decanoyl-ACP + H+ + Malonyl-[acyl-carrier protein] => 14-methyl-3-oxo-hexa-decanoyl-ACP + acyl carrier protein + CO2  (cytosol)
   Genes: (AB986_RS06535 or AB986_RS07930) and AB986_RS06530
   MetaNetX MNXR47559

54. 14-methyl-3-oxo-hexa-decanoyl-ACPNADP+ oxidoreductase, EC 1.1.1.100
   14-methyl-3-oxo-hexa-decanoyl-ACP + H+ + NADPH <=> 14-methyl-3-hydroxy-hexa-decanoyl-ACP + NADP+  (cytosol)
   Genes: AB986_RS12045 or AB986_RS02710 or AB986_RS05390 or AB986_RS02720 or AB986_RS08985 or AB986_RS15555 or AB986_RS10085 or AB986_RS14390 or AB986_RS05065 or AB986_RS09530 or AB986_RS01370 or AB986_RS10995 or AB986_RS20595 or AB986_RS07920 or AB986_RS20895
   MetaNetX MNXR27654

55. 14-methyl-3-hydroxy-hexa-decanoyl-ACP hydro-lyase, EC 4.2.1.59
   14-methyl-3-hydroxy-hexa-decanoyl-ACP => 14-methyl-trans-hexa-dec-2-enoyl-ACP + H2O  (cytosol)
   MetaNetX MNXR27655

56. 14mtpalm2eACP[c][e]:nad[c]P+ oxidoreductase (A-specific), EC 1.3.1.10
   14-methyl-trans-hexa-dec-2-enoyl-ACP + H+ + NADPH => 14-methyl-hexa-decanoyl-ACP + NADP+  (cytosol)
   Genes: AB986_RS01615
   MetaNetX MNXR27656

57. 14-methyl-trans-hexa-dec-2-enoyl-ACPNAD+ oxidoreductase (A-specific), EC 1.3.1.9
   14-methyl-trans-hexa-dec-2-enoyl-ACP + H+ + NADH => 14-methyl-hexa-decanoyl-ACP + NAD+  (cytosol)
   Genes: AB986_RS06365
   MetaNetX MNXR27712

58. 12-methyl-trans-tetra-dec-2-enoyl-ACPNAD+ oxidoreductase (A-specific), EC 1.3.1.9
   12-methyl-trans-tetra-dec-2-enoyl-ACP + H+ + NADH => 12-methyl-tetra-decanoyl-ACP + NAD+  (cytosol)
   Genes: AB986_RS06365
   MetaNetX MNXR27711

59. 10-methyl-trans-dodec-2-enoyl-ACPNAD+ oxidoreductase (A-specific), EC 1.3.1.9
   10-methyl-trans-dodec-2-enoyl-ACP + H+ + NADH => 10-methyl-dodecanoyl-ACP + NAD+  (cytosol)
   Genes: AB986_RS06365
   MetaNetX MNXR27710

60. 8-methyl-trans-dec-2-enoyl-ACPNAD+ oxidoreductase (A-specific), EC 1.3.1.9
   8-methyl-trans-dec-2-enoyl-ACP + H+ + NADH => 8-methyl-decanoyl-ACP + NAD+  (cytosol)
   Genes: AB986_RS06365
   MetaNetX MNXR27709

61. 6-methyl-trans-oct-2-enoyl-ACPNAD+ oxidoreductase (A-specific), EC 1.3.1.9
   6-methyl-trans-oct-2-enoyl-ACP + H+ + NADH => 6-methyl-octanoyl-ACP + NAD+  (cytosol)
   Genes: AB986_RS06365
   MetaNetX MNXR27708

62. 4-methyl-trans-hex-2-enoyl-ACPNAD+ oxidoreductase (A-specific), EC 1.3.1.9
   4-methyl-trans-hex-2-enoyl-ACP + H+ + NADH => 4-methyl-hexanoyl-ACP + NAD+  (cytosol)
   Genes: AB986_RS06365
   MetaNetX MNXR27707

63. enoyl-[acyl-carrier-protein] reductase (NADH) (n-C10:0), EC 1.3.1.9
   H+ + NADH + trans-Dec-2-enoyl-[acyl-carrier protein] => Decanoyl-ACP (n-C10:0ACP) + NAD+  (cytosol)
   Genes: AB986_RS06365
   MetaNetX MNXR68768

64. 3-oxoacyl-[acyl-carrier-protein] synthase (n-C12:0), EC 2.3.1.41
   Decanoyl-ACP (n-C10:0ACP) + H+ + Malonyl-[acyl-carrier protein] => 3-Oxododecanoyl-[acyl-carrier protein] + acyl carrier protein + CO2  (cytosol)
   Genes: AB986_RS06530 and (AB986_RS06535 or AB986_RS07930)
   MetaNetX MNXR81381

65. 3-oxoacyl-[acyl-carrier-protein] reductase (n-C12:0), EC 1.1.1.100
   3-Oxododecanoyl-[acyl-carrier protein] + H+ + NADPH <=> (R)-3-Hydroxydodecanoyl-[acyl-carrier protein] + NADP+  (cytosol)
   Genes: AB986_RS20895 or AB986_RS20595 or AB986_RS07920 or AB986_RS10085 or AB986_RS15555 or AB986_RS14390 or AB986_RS05065 or AB986_RS09530 or AB986_RS10995 or AB986_RS01370 or AB986_RS08985 or AB986_RS02720 or AB986_RS02710 or AB986_RS05390 or AB986_RS12045
   MetaNetX MNXR68184

66. enoyl-[acyl-carrier-protein] reductase (NADPH) (n-C10:0), EC 1.3.1.10
   H+ + NADPH + trans-Dec-2-enoyl-[acyl-carrier protein] => Decanoyl-ACP (n-C10:0ACP) + NADP+  (cytosol)
   Genes: AB986_RS01615
   MetaNetX MNXR68769

67. 10mtundec2eACP[c][e]:nad[c]P+ oxidoreductase (A-specific), EC 1.3.1.10
   10-methyl-trans-undec-2-enoyl-ACP + H+ + NADPH => 10-methyl-undecanoyl-ACP + NADP+  (cytosol)
   Genes: AB986_RS01615
   MetaNetX MNXR27698

68. 10-methyl-undecanoyl-ACPmalonyl-[acyl-carrier-protein] C-acyltransferase (decarboxylating), EC 2.3.1.41
   10-methyl-undecanoyl-ACP + H+ + Malonyl-[acyl-carrier protein] => 12-methyl-3-oxo-tridecanoyl-ACP + acyl carrier protein + CO2  (cytosol)
   Genes: AB986_RS06530 and (AB986_RS07930 or AB986_RS06535)
   MetaNetX MNXR47572

69. 12-methyl-3-oxo-tridecanoyl-ACPNADP+ oxidoreductase, EC 1.1.1.100
   12-methyl-3-oxo-tridecanoyl-ACP + H+ + NADPH <=> 12-methyl-3-hydroxy-tridecanoyl-ACP + NADP+  (cytosol)
   Genes: AB986_RS20895 or AB986_RS07920 or AB986_RS20595 or AB986_RS05065 or AB986_RS09530 or AB986_RS01370 or AB986_RS10995 or AB986_RS14390 or AB986_RS10085 or AB986_RS15555 or AB986_RS08985 or AB986_RS02720 or AB986_RS05390 or AB986_RS02710 or AB986_RS12045
   MetaNetX MNXR27700

70. 10-methyl-trans-undec-2-enoyl-ACPNAD+ oxidoreductase (A-specific), EC 1.3.1.9
   10-methyl-trans-undec-2-enoyl-ACP + H+ + NADH => 10-methyl-undecanoyl-ACP + NAD+  (cytosol)
   Genes: AB986_RS06365
   MetaNetX MNXR27722

71. enoyl-[acyl-carrier-protein] reductase (NADH) (n-C12:0), EC 1.3.1.9
   H+ + NADH + trans-Dodec-2-enoyl-[acyl-carrier protein] => Dodecanoyl-ACP (n-C12:0ACP) + NAD+  (cytosol)
   Genes: AB986_RS06365
   MetaNetX MNXR68770

72. 3-oxoacyl-[acyl-carrier-protein] synthase (n-C14:0), EC 2.3.1.41
   Dodecanoyl-ACP (n-C12:0ACP) + H+ + Malonyl-[acyl-carrier protein] => 3-Oxotetradecanoyl-[acyl-carrier protein] + acyl carrier protein + CO2  (cytosol)
   Genes: AB986_RS06530 and (AB986_RS07930 or AB986_RS06535)
   MetaNetX MNXR81382

73. 3-oxoacyl-[acyl-carrier-protein] reductase (n-C14:0), EC 1.1.1.100
   3-Oxotetradecanoyl-[acyl-carrier protein] + H+ + NADPH <=> (R)-3-Hydroxytetradecanoyl-[acyl-carrier protein] + NADP+  (cytosol)
   Genes: AB986_RS20895 or AB986_RS07920 or AB986_RS20595 or AB986_RS15555 or AB986_RS10085 or AB986_RS14390 or AB986_RS10995 or AB986_RS09530 or AB986_RS05065 or AB986_RS01370 or AB986_RS02720 or AB986_RS08985 or AB986_RS02710 or AB986_RS05390 or AB986_RS12045
   MetaNetX MNXR68185

74. enoyl-[acyl-carrier-protein] reductase (NADPH) (n-C12:0), EC 1.3.1.10
   H+ + NADPH + trans-Dodec-2-enoyl-[acyl-carrier protein] => Dodecanoyl-ACP (n-C12:0ACP) + NADP+  (cytosol)
   Genes: AB986_RS01615
   MetaNetX MNXR68771